Organism: Patagioenas fasciata monilis. Proteins placed by automatic annotation (unreviewed entries).

Sub-pathway: (N(omega)-L-arginino)succinate from L-aspartate and L-citrulline
Step 1 of 1: argininosuccinate synthase (EC 6.3.4.5). Genes: ASS1 (AV530_002004, A0A1V4J6V8)
  L-citrulline + L-aspartate + ATP = 2-(N(omega)-L-arginino)succinate + AMP + diphosphate + H(+) [RHEA:10932]

Sub-pathway: L-ornithine and urea from L-arginine
Step 1 of 1: arginase (EC 3.5.3.1). Genes: ARG2 (AV530_010495, A0A1V4KF24)
  L-arginine + H2O = urea + L-ornithine [RHEA:20569]

Not placed at a step:
Other members. Genes: OTC (AV530_012700, A0A1V4JC89)

Pathway: urea cycle (nitrogen metabolism) in Patagioenas fasciata monilis.
